A KEGG organism pathway
Organism: Streptomyces tubercidicus (Prokaryotes > Bacteria > Actinomycetota > Streptomyces)
Derived from the reference map by orthology, which does not show that the pathway is active here.

Interactions and regulation (reference wiring, genes placed by orthology)
* STRTU_002065 [iscS]/STRTU_005249 [iscS] activates STRTU_001721 [TST]/STRTU_002928 [TST].
* STRTU_002833 [moaD]/STRTU_002925 [moaD]/STRTU_004480 [moaD] binds moeZ.
* STRTU_002833 [moaD]/STRTU_002925 [moaD]/STRTU_004480 [moaD] activates STRTU_002316 [MOCS2B].
* STRTU_002065 [iscS]/STRTU_005249 [iscS] activates moeZ.

Genes
* STRTU_002065: cysteine desulfurase [K04487; EC 2.8.1.7]
* STRTU_005249: cysteine desulfurase/sulfurtransferase TusA family protein [K04487; EC 2.8.1.7]
* STRTU_001721: sulfurtransferase [K01011; EC 2.8.1.1, 2.8.1.2]
* STRTU_002928: sulfurtransferase [K01011; EC 2.8.1.1, 2.8.1.2]
* mnmA (STRTU_002063): tRNA 2-thiouridine(34) synthase MnmA [K00566; EC 2.8.1.13]
* STRTU_002316: molybdenum cofactor biosynthesis protein MoaE [K03635; EC 2.8.1.12]
* moaA (STRTU_005565): GTP 3',8-cyclase MoaA [K03639; EC 4.1.99.22]
* STRTU_002833: MoaD/ThiS family protein [K03636]
* STRTU_002925: MoaD/ThiS family protein [K03636]
* STRTU_004480: MoaD/ThiS family protein [K03636]
* moeZ (STRTU_002338): adenylyltransferase/sulfurtransferase MoeZ [K21147; EC 2.7.7.80, 2.7.7.-, 2.8.1.11, 2.8.1.-]
* moaC (STRTU_004183): cyclic pyranopterin monophosphate synthase MoaC [K03637; EC 4.6.1.17]
* thiS (STRTU_005293): sulfur carrier protein ThiS [K03154]
* STRTU_004481: cysteine synthase [K21148; EC 2.5.1.113]
* STRTU_004478: M67 family metallopeptidase [K21140; EC 3.13.1.6]

This pathway is Sulfur relay system - Streptomyces tubercidicus.
KEGG pathway stud04122
Class: Genetic Information Processing > Folding, sorting and degradation

Ubiquitin and ubiquitin-like proteins (Ubls) are signalling messengers that control many cellular functions, such as cell proliferation, apoptosis, and DNA repair. It is suggested that Ub-protein modification evolved from prokaryotic sulfurtransfer systems. Molybdenum cofactor (Moco) and thiamin are sulfur-containing cofactors whose biosynthesis includes a key sulfur transfer step that uses unique sulfur carrier proteins, MoaD and ThiS. Ubiquitin, MoaD, and ThiS are all structurally related proteins whose C-termini are activated through adenylation by homologous E1-like enzymes. s2T biosynthesis may share similar chemistry with Moco and thiamin synthesis. In Saccharomyces cerevisiae, Urm1 and Uba4 function as part of a ubl protein conjugation system, though they have sequence homology to bacterial sulfur-transfer enzymes and the ability to function in sulfur transfer.
